# RNA processing > organelle machinery > RNA modification > C-to-U RNA editing > PPR-type RNA editing factor activities > RNA editing factor (REME2/PGL1)

Organism: Arabidopsis thaliana
Source: MapMan bin assignment (PLAZA 5.0)

Genes assigned to this bin (1):
- AT4G15720 (Tetratricopeptide repeat (TPR)-like superfamily protein)

Identifier: 16.11.3.3.4.24
Parent bin: RNA processing > organelle machinery > RNA modification > C-to-U RNA editing > PPR-type RNA editing factor activities
